Pentose and glucuronate interconversion in Eubacterium ruminantium

Class: Carbohydrate metabolism. Proteins placed by automatic annotation (unreviewed entries).

Member: mannonate dehydratase (EC 4.2.1.8). Genes: uxuA (SAMN02745110_01348, A0A1T4MW82)
  D-mannonate = 2-dehydro-3-deoxy-D-gluconate + H2O [RHEA:20097]
Member: glucuronate isomerase (EC 5.3.1.12). Genes: uxaC (SAMN02745110_01347, A0A1T4MVY7)
  aldehydo-D-galacturonate = keto-D-tagaturonate [RHEA:27702]
  D-glucuronate = D-fructuronate [RHEA:13049]
